(R)-mevalonate biosynthesis in Epicoccum nigrum

Class: Metabolic intermediate biosynthesis. Proteins placed by automatic annotation (unreviewed entries).

Sub-pathway: (R)-mevalonate from acetyl-CoA
Step 3 of 3: hydroxymethylglutaryl-CoA reductase (NADPH) (EC 1.1.1.34). Genes: B5807_02440 (A0A1Y2M9P4)
  (R)-mevalonate + 2 NADP(+) + CoA = (3S)-3-hydroxy-3-methylglutaryl-CoA + 2 NADPH + 2 H(+) [RHEA:15989]
